Pyruvate metabolism in unclassified Clostridiales 5 (metagenomic species pangenome msp_1993)
Subsystem of Gut microbiome atlas model msp_1993, a genome-scale metabolic model of unclassified Clostridiales 5 (metagenomic species pangenome msp_1993). It holds 6 reactions.
The model file names no subsystems; reactions are grouped by the subsystem or pathway that their identifiers have in BiGG, VMH, KEGG or MetaCyc, so a group may be only a fragment of its pathway.

- 2 Cytochrome c3+ + L-Lactate → Pyruvate + 2 H+ + 2 Cytochrome c2+ in the cytosol. (S)-Lactate:ferricytochrome-c 2-oxidoreductase (EC 1.1.2.3), no gene assigned.
- NAD + L-Malate ⇌ NADH + CO2 + Pyruvate in the cytosol. (S)-Malate:NADP+ oxidoreductase(oxaloacetate-decarboxylating) (EC 1.1.1.38, 1.1.1.39, 1.1.1.40, 4.1.1.3), no gene assigned.
- NADP + L-Malate ⇌ NADPH + CO2 + Pyruvate in the cytosol. (S)-Malate:NADP+ oxidoreductase(oxaloacetate-decarboxylating) (EC 1.1.1.38, 1.1.1.39, 1.1.1.40, 4.1.1.3), no gene assigned.
- H2O + Acetyl-CoA → CoA + Acetate + H+ in the cytosol. Acetyl-CoA hydrolase (EC 3.1.2.1), no gene assigned.
- H2O + (R)-S-Lactoylglutathione → GSH + H+ + D-Lactate in the cytosol. S-(2-Hydroxyacyl)glutathione hydrolase (EC 3.1.2.6), no gene assigned.
- Phosphoenolpyruvate + NDP → Pyruvate + NTP in the cytosol. NTP:pyruvate O2-phosphotransferase (EC 2.7.1.40), no gene assigned.